EMBL GEMs Leisingera methylohalidivorans DSM 14336 DSM 14336 MB2: Nucleotide Metabolism
Organism: Leisingera methylohalidivorans DSM 14336 DSM 14336 MB2
3 reactions and 4 genes.
The model file names no subsystems; reactions are grouped by the subsystem or pathway that their identifiers have in BiGG, VMH, KEGG or MetaCyc, so a group may be only a fragment of its pathway.

- AMP + Inorganic triphosphate <=> ADP + Diphosphate in the cytosol. Adenylate kinase (Inorganic triphosphate) (EC 2.7.4.3), encoded by WP_024088559.1 or WP_024089815.1.
- ATP + Ammonium + UTP => ADP + CTP + 2 H+ + Phosphate in the cytosol. CTP synthase  NH3 (EC 6.3.4.2), encoded by WP_024089387.1.
- H+ + H2O + 5-Methylcytosine <=> Ammonium + Thymine in the cytosol. 5-Methylcytosine aminohydrolase (EC 3.5.4.1), encoded by WP_024089458.1.